A KEGG organism pathway
Organism: Candidatus Nitronauta litoralis (Prokaryotes > Bacteria > Nitrospinota > Nitronauta)
The steps and any description are KEGG's general ones. This genome's genes are matched to them by orthology.
Only part of this genome's gene assignments is listed here.

Reactions
- Benzoyl phosphate => Benzoate. Benzoyl phosphate + H2O <=> Benzoate + Orthophosphate (R01421, EC 3.6.1.7). Catalysed by acylphosphatase: G3M70_03620.
- Phenol => 4-Hydroxybenzoate. 4-Hydroxybenzoate <=> Phenol + CO2 (R01238, EC 4.1.1.61). Catalysed by flavin prenyltransferase: G3M70_14535.

The pathway described above: Aminobenzoate degradation - Candidatus Nitronauta litoralis
KEGG pathway nli00627
Class: Metabolism > Xenobiotics biodegradation and metabolism
